Organism: Christensenella hongkongensis. Proteins placed by automatic annotation (unreviewed entries).

Sub-pathway: spermidine from putrescine
Step 1 of 1: spermidine synthase (EC 2.5.1.16). Genes: speE (CHK_3165, A0A0M2NGN2)
  S-adenosyl 3-(methylsulfanyl)propylamine + putrescine = S-methyl-5'-thioadenosine + spermidine + H(+) [RHEA:12721]

Pathway: spermidine biosynthesis (amine and polyamine biosynthesis) in Christensenella hongkongensis.
